N-acetylneuraminate degradation in Mycolicibacterium wolinskyi

Class: Amino-sugar metabolism. Proteins placed by automatic annotation (unreviewed entries).

Sub-pathway: D-fructose 6-phosphate from N-acetylneuraminate
Step 3 of 5: N-acylglucosamine-6-phosphate 2-epimerase (EC 5.1.3.9). Genes: nanE (AFM11_04640, A0A132PT89)
  an N-acyl-D-glucosamine 6-phosphate = an N-acyl-D-mannosamine 6-phosphate [RHEA:23932]
Step 5 of 5: glucosamine-6-phosphate deaminase (EC 3.5.99.6). Genes: nagB (AFM11_31370, A0A132PD40)
  alpha-D-glucosamine 6-phosphate + H2O = beta-D-fructose 6-phosphate + NH4(+) [RHEA:12172]
